Serine biosynthesis in Parvibaculum lavamentivorans DS-1

Genome GCF_000017565.1 (Alphaproteobacteria); 4 of 4 orthologous groups present.

- SerA, Phosphoglycerate dehydrogenase (COG0111; EC 1.1.1.95): PLAV_RS02735 (WP_011995451.1, 333 aa), PLAV_RS10820 (WP_012111057.1, 525 aa)
  (2R)-3-phosphoglycerate + NAD(+) = 3-phosphooxypyruvate + NADH + H(+)
- SerC, Phosphoserine aminotransferase (COG1932; EC 2.6.1.52): PLAV_RS10815 (WP_012111056.1, 390 aa)
  (1) O-phospho-L-serine + 2-oxoglutarate = 3-phosphooxypyruvate + L-glutamate. (2) 4-(phosphooxy)-L-threonine + 2-oxoglutarate = (R)-3-hydroxy-2-oxo-4-phosphooxybutanoate + L-glutamate
- SerB, Phosphoserine phosphatase (COG0560; EC 3.1.3.3): PLAV_RS11895 (WP_012111264.1, 282 aa), PLAV_RS12470 (WP_012111382.1, 296 aa)
  (1) O-phospho-L-serine + H2O = L-serine + phosphate. (2) O-phospho-D-serine + H2O = D-serine + phosphate
- GlyA, Glycine/serine hydroxymethyltransferase (COG0112; EC 2.1.2.1): PLAV_RS03100 (WP_011995522.1, 420 aa), PLAV_RS14765 (WP_012111831.1, 438 aa)
  (6R)-5,10-methylene-5,6,7,8-tetrahydrofolate + glycine + H2O = (6S)-5,6,7,8-tetrahydrofolate + L-serine
